# Exopolysaccharide biosynthesis - Pseudomonas sichuanensis
KEGG pathway psih00543
Organism: Pseudomonas sichuanensis (Prokaryotes > Bacteria > other Gammaproteobacteria > Pseudomonas)
Projected from a reference pathway through KEGG orthologs, so not all of it need apply to this organism.
Class: Metabolism > Glycan biosynthesis and metabolism

Genes:
  alg8 (LOY51_04700): mannuronan synthase [K19290; EC 2.4.1.33]
  LOY51_04695: alginate biosynthesis protein Alg44 [K19291; EC 2.4.1.33]
  LOY51_04665: MBOAT family protein [K19294]
  LOY51_13535: MBOAT family protein [K19294]
  LOY51_04660: alginate O-acetyltransferase [K19295]
  LOY51_13525: twin-arginine translocation pathway signal [K19295]
  LOY51_13530: hypothetical protein [K19295]
  LOY51_04655: alginate O-acetyltransferase AlgF [K19296]
  LOY51_04675: alginate O-acetyltransferase [K19293]
  LOY51_08945: glycosyltransferase family 4 protein [K21001]
  LOY51_12580: serine acetyltransferase [K00640; EC 2.3.1.30]
  cysE (LOY51_22050): serine O-acetyltransferase [K00640; EC 2.3.1.30]
  LOY51_25890: serine acetyltransferase [K00640; EC 2.3.1.30]
